Organism: Macrococcus bovicus. Proteins placed by automatic annotation (unreviewed entries).

Sub-pathway: CoA from (R)-pantothenate
Step 3 of 5: phosphopantothenoylcysteine decarboxylase (EC 4.1.1.36); phosphopantothenate--cysteine ligase (CTP) (EC 6.3.2.5). Genes: coaBC (ERX55_03695, A0A4R6C242)
  N-[(R)-4-phosphopantothenoyl]-L-cysteine + H(+) = (R)-4'-phosphopantetheine + CO2 [RHEA:16793]
  (R)-4'-phosphopantothenate + L-cysteine + CTP = N-[(R)-4-phosphopantothenoyl]-L-cysteine + CMP + diphosphate + H(+) [RHEA:19397]
Step 4 of 5: pantetheine-phosphate adenylyltransferase (EC 2.7.7.3). Genes: coaD (ERX55_03470, A0A4R6C1L3)
  (R)-4'-phosphopantetheine + ATP + H(+) = 3'-dephospho-CoA + diphosphate [RHEA:19801]
Step 5 of 5: dephospho-CoA kinase (EC 2.7.1.24). Genes: coaE (ERX55_02385, A0A4R6C353)
  3'-dephospho-CoA + ATP = ADP + CoA + H(+) [RHEA:18245]

Pathway: coenzyme A biosynthesis (cofactor biosynthesis) in Macrococcus bovicus.
